Peptidoglycan biosynthesis in Streptomyces caatingaensis

Class: Cell wall biogenesis. Proteins placed by automatic annotation (unreviewed entries).

Member: D-alanine--D-alanine ligase (EC 6.3.2.4). Genes: ddl (AC230_18445, A0A0K9XDC3)
  2 D-alanine + ATP = D-alanyl-D-alanine + ADP + phosphate + H(+) [RHEA:11224]
Member: UDP-N-acetylmuramate dehydrogenase (EC 1.3.1.98). Genes: murB (AC230_25610, A0A0K9XBQ0)
  UDP-N-acetyl-alpha-D-muramate + NADP(+) = UDP-N-acetyl-3-O-(1-carboxyvinyl)-alpha-D-glucosamine + NADPH + H(+) [RHEA:12248]
Member: UDP-N-acetylmuramoyl-L-alanine--D-glutamate ligase (EC 6.3.2.9). Genes: murD (AC230_08575, A0A0K9XI41)
  UDP-N-acetyl-alpha-D-muramoyl-L-alanine + D-glutamate + ATP = UDP-N-acetyl-alpha-D-muramoyl-L-alanyl-D-glutamate + ADP + phosphate + H(+) [RHEA:16429]
Member: UDP-N-acetylglucosamine 1-carboxyvinyltransferase (EC 2.5.1.7). Genes: murA (AC230_29085, A0A0K9X7B6)
  phosphoenolpyruvate + UDP-N-acetyl-alpha-D-glucosamine = UDP-N-acetyl-3-O-(1-carboxyvinyl)-alpha-D-glucosamine + phosphate [RHEA:18681]
Member: UDP-N-acetylmuramate--L-alanine ligase (EC 6.3.2.8). Genes: murC (AC230_01290, A0A0K9XJ73)
  UDP-N-acetyl-alpha-D-muramate + L-alanine + ATP = UDP-N-acetyl-alpha-D-muramoyl-L-alanine + ADP + phosphate + H(+) [RHEA:23372]
Member: UDP-N-acetylmuramoyl-L-alanyl-D-glutamate--2,6-diaminopimelate ligase (EC 6.3.2.13). Genes: murE (AC230_08590, A0A0K9XH33)
  UDP-N-acetyl-alpha-D-muramoyl-L-alanyl-D-glutamate + meso-2,6-diaminopimelate + ATP = UDP-N-acetyl-alpha-D-muramoyl-L-alanyl-gamma-D-glutamyl-meso-2,6-diaminopimelate + ADP + phosphate + H(+) [RHEA:23676]
Member: UDP-N-acetylmuramoyl-tripeptide--D-alanyl-D-alanine ligase (EC 6.3.2.10). Genes: murF (AC230_08585, A0A0K9XHI0)
  D-alanyl-D-alanine + UDP-N-acetyl-alpha-D-muramoyl-L-alanyl-gamma-D-glutamyl-meso-2,6-diaminopimelate + ATP = UDP-N-acetyl-alpha-D-muramoyl-L-alanyl-gamma-D-glutamyl-meso-2,6-diaminopimeloyl-D-alanyl-D-alanine + ADP + phosphate + H(+) [RHEA:28374]
Member: phospho-N-acetylmuramoyl-pentapeptide-transferase (EC 2.7.8.13). Genes: mraY (AC230_08580, A0A0K9XJ92)
  UDP-N-acetyl-alpha-D-muramoyl-L-alanyl-gamma-D-glutamyl-meso-2,6-diaminopimeloyl-D-alanyl-D-alanine + di-trans,octa-cis-undecaprenyl phosphate = di-trans,octa-cis-undecaprenyl diphospho-N-acetyl-alpha-D-muramoyl-L-alanyl-D-glutamyl-meso-2,6-diaminopimeloyl-D-alanyl-D-alanine + UMP [RHEA:28386]
Member: undecaprenyldiphospho-muramoylpentapeptide beta-N-acetylglucosaminyltransferase (EC 2.4.1.227). Genes: murG (AC230_12485, A0A0K9XG90), murG (AC230_08565, A0A0K9XH30)
  di-trans,octa-cis-undecaprenyl diphospho-N-acetyl-alpha-D-muramoyl-L-alanyl-D-glutamyl-meso-2,6-diaminopimeloyl-D-alanyl-D-alanine + UDP-N-acetyl-alpha-D-glucosamine = di-trans,octa-cis-undecaprenyl diphospho-[N-acetyl-alpha-D-glucosaminyl-(1->4)]-N-acetyl-alpha-D-muramoyl-L-alanyl-D-glutamyl-meso-2,6-diaminopimeloyl-D-alanyl-D-alanine + UDP + H(+) [RHEA:31227]
Member: lipid II isoglutaminyl synthase (glutamine-hydrolyzing) (EC 6.3.5.13); glutaminase (EC 3.5.1.2). Genes: gatD (AC230_04800, A0A0K9XMG7)
  beta-D-GlcNAc-(1->4)-Mur2Ac(oyl-L-Ala-gamma-D-Glu-L-Lys-D-Ala-D-Ala)-di-trans,octa-cis-undecaprenyl diphosphate + L-glutamine + ATP + H2O = beta-D-GlcNAc-(1->4)-Mur2Ac(oyl-L-Ala-D-isoglutaminyl-L-Lys-D-Ala-D-Ala)-di-trans,octa-cis-undecaprenyl diphosphate + L-glutamate + ADP + phosphate + H(+) [RHEA:57928]
  L-glutamine + H2O = L-glutamate + NH4(+) [RHEA:15889]
Member: lipid II isoglutaminyl synthase (glutamine-hydrolyzing) (EC 6.3.5.13). Genes: murT (AC230_04805, A0A0K9XKS0)
  beta-D-GlcNAc-(1->4)-Mur2Ac(oyl-L-Ala-gamma-D-Glu-L-Lys-D-Ala-D-Ala)-di-trans,octa-cis-undecaprenyl diphosphate + L-glutamine + ATP + H2O = beta-D-GlcNAc-(1->4)-Mur2Ac(oyl-L-Ala-D-isoglutaminyl-L-Lys-D-Ala-D-Ala)-di-trans,octa-cis-undecaprenyl diphosphate + L-glutamate + ADP + phosphate + H(+) [RHEA:57928]
  beta-D-GlcNAc-(1->4)-Mur2Ac(oyl-L-Ala-gamma-D-Glu-L-Lys-D-Ala-D-Ala)-di-trans,octa-cis-undecaprenyl diphosphate + ATP = beta-D-GlcNAc-(1->4)-Mur2Ac(oyl-L-Ala-gamma-D-O-P-Glu-L-Lys-D-Ala-D-Ala)-di-trans,octa-cis-undecaprenyl diphosphate + ADP [RHEA:59488]
  beta-D-GlcNAc-(1->4)-Mur2Ac(oyl-L-Ala-gamma-D-O-P-Glu-L-Lys-D-Ala-D-Ala)-di-trans,octa-cis-undecaprenyl diphosphate + NH4(+) = beta-D-GlcNAc-(1->4)-Mur2Ac(oyl-L-Ala-D-isoglutaminyl-L-Lys-D-Ala-D-Ala)-di-trans,octa-cis-undecaprenyl diphosphate + phosphate + H(+) [RHEA:57932]
Other members. Genes: AC230_21325 (A0A0K9XB86), AC230_17915 (A0A0K9XC77), AC230_17910 (A0A0K9XC84), AC230_15040 (A0A0K9XG78), AC230_08865 (A0A0K9XH77), AC230_05155 (A0A0K9XKN7), AC230_06305 (A0A0K9XL97)
